# Solute transport > primary active transport > VHP PPase family > proton-translocating pyrophosphatase (VHP1)

Organism: Beta vulgaris
Source: MapMan bin assignment (PLAZA 5.0)

Genes assigned to this bin (2):
- EL10Ac8g18775
- EL10Ac9g21896

Identifier: 24.1.4.1
Parent bin: Solute transport > primary active transport > VHP PPase family
